Biosynthesis of vancomycin group antibiotics - Labilithrix luteola
KEGG pathway llu01055
Organism: Labilithrix luteola (Prokaryotes > Bacteria > Myxococcota > Labilithrix)
Derived from the reference map by orthology, which does not show that the pathway is active here.
Only part of this genome's gene assignments is listed here.
Class: Metabolism > Metabolism of terpenoids and polyketides

## Reactions
* dTDP-glucose => dTDP-4-oxo-6-deoxy-D-glucose. dTDP-glucose <=> dTDP-4-oxo-6-deoxy-D-glucose + H2O (R06513, EC 4.2.1.46). Catalysed by dTDP-glucose 4,6-dehydratase: AKJ09_01495.
* (S)-4-Hydroxymandelate => 4-Hydroxyphenylglyoxylate. (S)-4-Hydroxymandelate + Oxygen <=> 4-Hydroxyphenylglyoxylate + Hydrogen peroxide (R06633, EC 1.1.3.46). Catalysed by 4-hydroxymandelate oxidase: AKJ09_10055.
